N-acetylmuramate degradation in Flavobacterium noncentrifugens

Class: Amino-sugar metabolism. Proteins placed by automatic annotation (unreviewed entries).

Member: N-acetylmuramic acid 6-phosphate etherase (EC 4.2.1.126). Genes: murQ (SAMN04487935_2283, A0A1G8YFF0)
  N-acetyl-D-muramate 6-phosphate + H2O = N-acetyl-D-glucosamine 6-phosphate + (R)-lactate [RHEA:26410]
